Efferocytosis - Chenopodium quinoa (quinoa)
KEGG pathway cqi04148
Organism: Chenopodium quinoa (quinoa) (Eukaryotes > Plants > Eudicots > Goosefoot family)
Genes are placed on KEGG's reference pathway by orthology. The organism may not use every step.
Only part of this genome's gene assignments is listed here.
Class: Cellular Processes > Transport and catabolism

Interactions and regulation (reference wiring, genes placed by orthology):
* 110690921 [MAP2K1]/110707675 [MAP2K1] phosphorylates 110711875 [ERK]/110740333 [ERK].
* 110694018 [RAB5A]/110711124 [RAB5A] binds 110706138 [VPS3]/110716436 [VPS18].
* S-Adenosyl-L-methionine activates 110736877 [DNMT3].
* 110736877 [DNMT3] indirectly inhibits 110691888 [DUSP2S]/110701942 [DUSP2S].
* 110691888 [DUSP2S]/110701942 [DUSP2S] inhibits 110711875 [ERK]/110740333 [ERK].
* 110686220 [PQLC2] group (110686220 [PQLC2], 110699483 [PQLC2], 110700061 [PQLC2], 110723038 [PQLC2]) changes state to L-Arginine.
* 110716436 [VPS18]/110685791 [VPS39]/110719114 [VPS41] binds 110691021 [RAB7A] group (110691021 [RAB7A], 110692658 [RAB7A], 110698480 [RAB7A], 110705625 [RAB7A]).

Genes:
* 110691898: triacylglycerol lipase 2-like [K01052; EC 3.1.1.13]
* 110716456: triacylglycerol lipase 1-like [K01052; EC 3.1.1.13]
* 110718813: triacylglycerol lipase 1-like isoform X1 [K01052; EC 3.1.1.13]
* 110721449: arginase 1, mitochondrial-like [K01476; EC 3.5.3.1]
* 110690921: mitogen-activated protein kinase kinase 6-like [K04368; EC 2.7.12.2]
* 110707675: mitogen-activated protein kinase kinase 6-like [K04368; EC 2.7.12.2]
* 110711875: mitogen-activated protein kinase 13-like [K04371; EC 2.7.11.24]
* 110740333: mitogen-activated protein kinase homolog NTF6-like [K04371; EC 2.7.11.24]
* 110686691: rac-like GTP-binding protein 3 [K04392]
* 110694738: rac-like GTP-binding protein RHO1 [K04392]
* 110720579: rac-like GTP-binding protein 5 [K04392]
* 110721125: rac-like GTP-binding protein 5 [K04392]
* 110724424: rac-like GTP-binding protein RHO1 [K04392]
* 110730525: rac-like GTP-binding protein RAC9 isoform X1 [K04392]
* 110691888: protein-tyrosine-phosphatase IBR5-like [K04459; EC 3.1.3.16, 3.1.3.48]
* 110701942: protein-tyrosine-phosphatase IBR5-like [K04459; EC 3.1.3.16, 3.1.3.48]
* 110693533: sphingosine kinase 1-like isoform X1 [K04718; EC 2.7.1.91]
* 110706812: sphingosine kinase 1-like isoform X1 [K04718; EC 2.7.1.91]
* 110694018: ras-related protein RABF1-like isoform X1 [K07887]
* 110711124: ras-related protein RHN1-like [K07887]
* 110691021: ras-related protein Rab7A-like [K07897; EC 3.6.5.2]
* 110692658: ras-related protein Rab7-like [K07897; EC 3.6.5.2]
* 110698480: ras-related protein Rab7 [K07897; EC 3.6.5.2]
* 110705625: ras-related protein RABG3d [K07897; EC 3.6.5.2]
* 110701071: calreticulin-3-like [K08057]
* 110736400: calreticulin-3-like [K08057]
* 110736877: uncharacterized protein LOC110736877 [K17398; EC 2.1.1.37]
* 110706138: transforming growth factor-beta receptor-associated protein 1-like isoform X1 [K20177]
* 110716436: vacuolar protein sorting-associated protein 18 homolog [K20181]
* 110685791: vam6/Vps39-like protein isoform X1 [K20183]
* 110719114: vacuolar protein sorting-associated protein 41 homolog isoform X1 [K20184]
* 110686220: uncharacterized protein LOC110686220 isoform X1 [K23678]
* 110699483: uncharacterized protein LOC110699483 [K23678]
* 110700061: uncharacterized protein LOC110700061 isoform X1 [K23678]
* 110723038: uncharacterized protein LOC110723038 [K23678]
* 110708256: ALA-interacting subunit 3-like isoform X1 [K26935]
* 110711142: ALA-interacting subunit 1-like isoform X1 [K26935]
